Organism: Candidatus Desulfobacillus denitrificans, genome GCA_017347485.1 (Betaproteobacteria); 6 of 8 orthologous groups of one pathway present.

- CysN, Sulfate adenylyltransferase large subunit (COG2895; EC 2.7.7.4): DSYM_26290 (BBO21930.1, 426 aa)
  sulfate + ATP + H(+) = adenosine 5'-phosphosulfate + diphosphate
- MET3, Sulfate adenylyltransferase small subunit (COG2046; EC 2.7.7.4): DSYM_23250 (BBO21626.1, 402 aa)
  sulfate + ATP + H(+) = adenosine 5'-phosphosulfate + diphosphate
- CysH, Phosphoadenylyl sulfate (PAPS) reductase (COG0175; EC 1.8.4.8): DSYM_26270 (BBO21928.1, 236 aa), DSYM_26280 (BBO21929.1, 312 aa)
  [thioredoxin]-disulfide + sulfite + adenosine 3',5'-bisphosphate + 2 H(+) = [thioredoxin]-dithiol + 3'-phosphoadenylyl sulfate
- CysI, Sulfite reductase beta subunit (hemoprotein) (COG0155; EC 1.8.1.2): DSYM_26260 (BBO21927.1, 691 aa)
  hydrogen sulfide + 3 NADP(+) + 3 H2O = sulfite + 3 NADPH + 4 H(+)
- CysE, Serine acetyltransferase (COG1045; EC 2.3.1.30): DSYM_14850 (BBO20786.1, 250 aa)
  L-serine + acetyl-CoA = O-acetyl-L-serine + CoA
- CysK, Cysteine synthase (COG0031; EC 2.5.1.47): DSYM_19970 (BBO21298.1, 299 aa)
  O-acetyl-L-serine + hydrogen sulfide = L-cysteine + acetate
Not found in this genome: CysC (COG0529), CysJ (COG0369)

Pathway or system: Cysteine biosynthesis.
